# Bacterial chemotaxis - Providencia heimbachae
KEGG pathway phei02030
Organism: Providencia heimbachae (Prokaryotes > Bacteria > Enterobacteria > Providencia)
Genes are placed on KEGG's reference pathway by orthology. The organism may not use every step.
Class: Cellular Processes > Cell motility

Interactions and regulation (reference wiring, genes placed by orthology)
Key: -> activation, -| inhibition, => induced expression, =| repressed expression, --- binding, -+- dissociation, ..> indirect effect, -/- lost interaction, ... state change.
cheA -> cheY; cheB (phosphorylation)
cheB -> tap_1/tap_2; aer (demethylation, inhibition)
aer -> the complex of cheW + cheA
tap_1/tap_2 -> the complex of cheW + cheA
cheY ..> the complex of fliN + fliM + fliG
the complex of fliN + fliM + fliG ..> the complex of motA + motB
cheR -> tap_1/tap_2; aer (methylation, inhibition)
cheZ -| cheY (dephosphorylation)
fliN -| cheY (dephosphorylation)
Maltose -> malE
malE -> tap_1
tap_1 -> the complex of cheW + cheA
D-Ribose -> rbsB_1/rbsB_2/alsB
Dipeptide -> dppA_1
dppA_1 -> tap_2
tap_2 -> the complex of cheW + cheA
L-Aspartate -> tap_1

Genes
cheR (NCTC12003_02592): chemotaxis protein methyltransferase CheR [K00575; EC 2.1.1.80]
fliG (NCTC12003_02552): flagellar motor switch protein FliG [K02410]
fliM (NCTC12003_02558): flagellar motor switch protein FliM [K02416]
fliN (NCTC12003_02559): flagellar motor switch protein FliN [K02417]
motA (NCTC12003_02598): chemotaxis protein MotA [K02556]
motB (NCTC12003_02597): chemotaxis protein MotB [K02557]
cheA (NCTC12003_02596): two-component system, chemotaxis family, sensor kinase CheA [K03407; EC 2.7.13.3]
cheW (NCTC12003_02595): purine-binding chemotaxis protein CheW [K03408]
cheB (NCTC12003_02591): two-component system, chemotaxis family, protein-glutamate methylesterase/glutaminase [K03412; EC 3.1.1.61, 3.5.1.44]
cheY (NCTC12003_02590): two-component system, chemotaxis family, chemotaxis protein CheY [K03413]
cheZ (NCTC12003_02589): chemotaxis protein CheZ [K03414]
aer (NCTC12003_03134): aerotaxis receptor [K03776]
tap_1 (NCTC12003_00921): methyl-accepting chemotaxis protein II, aspartate sensor receptor [K05875]
tap_2 (NCTC12003_02593): methyl-accepting chemotaxis protein IV, peptide sensor receptor [K05877]
malE (NCTC12003_01119): maltose/maltodextrin transport system substrate-binding protein [K10108]
rbsB_1 (NCTC12003_00072): ribose transport system substrate-binding protein [K10439]
rbsB_2 (NCTC12003_00846): ribose transport system substrate-binding protein [K10439]
alsB (NCTC12003_03170): ribose transport system substrate-binding protein [K10439]
dppA_1 (NCTC12003_00334): dipeptide transport system substrate-binding protein [K12368]
